Protein modification > phosphorylation > TKL protein kinase superfamily > MLK protein kinase families > protein kinase (MLK-II)
Elaeis guineensis, MapMan bin assignment (PLAZA 5.0)

Identifier: 18.4.1.31.2
Parent bin: Protein modification > phosphorylation > TKL protein kinase superfamily > MLK protein kinase families

Genes assigned to this bin (2):
- p5.00_sc00037_p0065
- p5.00_sc00335_p0027
